MapMan bin: Coenzyme metabolism > FMN/FAD biosynthesis > FAD pyrophosphatase
Species: Oropetium thomaeum
Database: MapMan bin assignment (PLAZA 5.0)
Identifier: 7.10.12
Parent bin: Coenzyme metabolism > FMN/FAD biosynthesis

Genes assigned to this bin (1):
- Ot_Chr2_gn32143
